Propanoate metabolism in Pseudomonas tohonis
Subsystem of 2725477.13 (emmamglass/ProbioticsAndWomensHealth), a genome-scale metabolic model of Pseudomonas tohonis. It holds 11 reactions and 15 genes.
The model file names no subsystems; reactions are grouped by the subsystem or pathway that their identifiers have in BiGG, VMH, KEGG or MetaCyc, so a group may be only a fragment of its pathway.
Identifiers like pmy:Pmen_2578 are KEGG genes, often of other species, which seem to stand in for this genome's matching genes.

1. 2-Methylisocitrate Dehydratase (rxn33789_c), EC 4.2.1.99
   cis-2-Methylaconitate + H2O ⇌ Methylisocitrate  (cytosol)
   Genes: pmy:Pmen_2578

2. (2S,3R)-3-Hydroxybutane-1,2,3-tricarboxylate pyruvate-lyase (rxn31866_c), EC 4.1.3.30
   Methylisocitrate ⇌ Pyruvate + Succinate  (cytosol)
   Genes: pmy:Pmen_2080

3. Malonyl-Coa:Pyruvate Carboxytransferase (rxn00258_c), EC 2.1.3.1
   Pyruvate + Malonyl-CoA ⇌ Acetyl-CoA + Oxaloacetate  (cytosol)
   Genes: mye:AB431_25530

4. Propanoyl-Coa:Oxaloacetate C-Propanoyltransferase (rxn32739_c), EC 2.3.3.5, 4.1.3.31
   H2O + Oxaloacetate + Propionyl-CoA → 2-Methylcitrate + CoA + H+  (cytosol)
   Genes: pall:UYA_12970

5. ATP:propanoate adenyltransferase (rxn35418_c), EC 6.2.1.1, 6.2.1.17
   Propionate + ATP → Propionyladenylate + PPi  (cytosol)
   Genes: pre:PCA10_32440 or pset:THL1_4296 or hyb:Q5W_03760 or pre:PCA10_48950 or pcon:B0A89_14370

6. Propionyladenylate:Coa Propionyltransferase (rxn35424_c), EC 6.2.1.1, 6.2.1.17
   CoA + Propionyladenylate ⇌ AMP + H+ + Propionyl-CoA  (cytosol)
   Genes: pre:PCA10_32440 or pset:THL1_4296 or hyb:Q5W_03760 or pre:PCA10_48950 or pcon:B0A89_14370

7. Lactoyl-Coa:Propanoate Coa-Transferase (rxn01056_c), EC 2.8.3.-, 2.8.3.1
   Lactoyl-CoA + Propionate ⇌ L-Lactate + Propionyl-CoA  (cytosol)
   Genes: pset:THL1_457

8. PTAALT-RXN (rxn28107_c), EC 2.3.1.-, 2.3.1.222, 2.3.1.8
   Phosphate + Propionyl-CoA ⇌ CoA + Propionyl phosphate  (cytosol)
   Genes: pae:PA0835

9. ATP:propanoate phosphotransferase (rxn28091_c), EC 2.7.2.1, 2.7.2.15
   ATP + Propionate ⇌ Propionyl phosphate + ADP  (cytosol)
   Genes: pap:PSPA7_4684 or achr:C2U31_11105

10. R02528 (rxn26078_c), EC 1.1.1.-
   2-Oxopropanal + NADPH + H+ ⇌ Acetol + NADP  (cytosol)
   Genes: pset:THL1_4579

11. 1-Aminocyclopropane-1-Carboxylate Deaminase (rxn33042_c), EC 3.5.99.7, 4.1.99.4-
   1-Aminocyclopropane-1-carboxylate + H2O ⇌ NH3 + 2-Oxobutyrate  (cytosol)
   Genes: pre:PCA10_20370